Protein lipoylation via endogenous pathway in Peterkaempfera bronchialis

Class: Protein modification. Proteins placed by automatic annotation (unreviewed entries).

Sub-pathway: protein N(6)-(lipoyl)lysine from octanoyl-[acyl-carrier-protein]
Step 1 of 2: lipoyl(octanoyl) transferase (EC 2.3.1.181). Genes: lipB (C7M71_006710, A0A345T5I5)
  octanoyl-[ACP] + L-lysyl-[protein] = N(6)-octanoyl-L-lysyl-[protein] + holo-[ACP] + H(+) [RHEA:17665]
Step 2 of 2: lipoyl synthase (EC 2.8.1.8). Genes: lipA (C7M71_006715, A0A345STX1)
  [[Fe-S] cluster scaffold protein carrying a second [4Fe-4S](2+) cluster] + N(6)-octanoyl-L-lysyl-[protein] + 2 oxidized [2Fe-2S]-[ferredoxin] + 2 S-adenosyl-L-methionine + 4 H(+) = [[Fe-S] cluster scaffold protein] + N(6)-[(R)-dihydrolipoyl]-L-lysyl-[protein] + 4 Fe(3+) + 2 hydrogen sulfide + 2 5'-deoxyadenosine + 2 L-methionine + 2 reduced [2Fe-2S]-[ferredoxin] [RHEA:16585]
